Organism: Sphingobacterium athyrii. Proteins placed by automatic annotation (unreviewed entries).

Member: lipid IVA 3-deoxy-D-manno-octulosonic acid transferase (EC 2.4.99.12). Genes: DCO56_24385 (A0A363NMN0)
  lipid IVA (E. coli) + CMP-3-deoxy-beta-D-manno-octulosonate = alpha-Kdo-(2->6)-lipid IVA (E. coli) + CMP + H(+) [RHEA:28066]

Pathway: LPS core biosynthesis (bacterial outer membrane biogenesis) in Sphingobacterium athyrii.
